EMBL GEMs Vibrio proteolyticus NBRC 13287: Exchange and demand reactions
Organism: Vibrio proteolyticus NBRC 13287
259 reactions.

Boundary reactions, extracellular space, both ways: (S)-Propane-1,2-diol; D-Glucose; H2O; 1,4-alpha-D-glucan; 2',3'-Cyclic AMP; 2',3'-Cyclic CMP; 2',3'-Cyclic GMP; 2',3'-Cyclic UMP; H+; Bicarbonate; 2 Hydroxymethyl phenol; 2-Phosphoglycolate; L-Leucine; 3'-AMP; 3'-cmp; 3'-GMP; L-alanine-D-glutamate-meso-2,6-diaminoheptanedioate; 3'-UMP; 4-Hydroxyphenylacetaldehyde; L-Alanine; Chloride; L-alanine-D-glutamate-meso-2,6-diaminoheptanedioate-D-alanine; Dextrin; Starch; L-Arabinose; 4-Aminobutanoate; Acetoacetate; Acetaldehyde; N-Acetyl-D-galactosamine 1-phosphate; N-Acetyl-D-glucosamine 1-phosphate; N-Acetyl-D-glucosamine; Acetate; Choline; N-Acetylmuramate; Phosphate; O-Acetyl-L-serine; Adenosine; Inosine; Ammonium; Adenine; Agmatine; 2-Oxoglutarate; L-Malate; D-Alanyl-D-alanine; L-Asparagine; L-Cysteine; D-Alanine; L-Glutamine; Glycine; L-Serine; L-Threonine; L-Arginine; AMP; Cys-Gly; Maltose; Maltotriose; N-Acetyl-D-glucosamine(anhydrous)N-Acetylmuramic acid; D Arabinose; Fe3+; Arbutin; L-Lysine; Ornithine; L-Aspartate; L-Phenylalanine; Arsenite; Arsenate; Potassium; L-Proline; Cellobiose; Methanol; Butyrate (n-C4:0); Calcium; 1,5-Diaminopentane; Choline sulfate; N,N'-diacetylchitobiose; Citrate; Magnesium; Mn2+; Co2+; Zinc; Succinate; Formate; Cold adapted KDO(2)-lipid (A); Oxalate; CMP; CO2; L-Carnitine; Cytosine; Cu2+; Cu+; Hydrogen cyanide; O2; L-Glutamate; Cytidine; Deoxyadenosine; Deoxyinosine; DAMP; Decanoate (n-C10:0); DCMP; Deoxycytidine; Dodecanoate (n-C12:0); 2-Dehydro-3-deoxy-D-gluconate; DGMP; Deoxyguanosine; DIMP; D-Lactate; Dimethyl sulfide; Dimethyl sulfoxide; DTMP; DUMP; Deoxyuridine; D-Galacturonate; Hexadecanoate (n-C16:0); Hexadecenoate (n-C16:1); Octadecanoate (n-C18:0); Octadecenoate (n-C18:1); Tetradecanoate (n-C14:0); Ethanolamine; Ethanol; H2; D-Fructose 6-phosphate; Formaldehyde; Fe2+; Enterochelin; Fe-enterobactin; Ferroxamine; Ferroxamine minus Fe(3); Formamide; D-Fructose; D-Fructuronate; Fumarate; D-Glucose 1-phosphate; Sn-Glycero-3-phosphocholine; Sn-Glycero-3-phosphoethanolamine; Glycerophosphoglycerol; Sn-Glycero-3-phospho-1-inositol; Glycerophosphoserine; D-Glucose 6-phosphate; Alpha-D-Galactose 1-phosphate; D-Galactose; Beta D-Galactose; Galactitol; D-Glucosamine 6-phosphate; Reduced glutathione; D-Gluconate; D-Glucuronate 1-phosphate; D-Glucuronate; Glycerol 3-phosphate; D-Glyceraldehyde; Glycine betaine.
Boundary reactions, extracellular space, both ways: Glycerol 2-phosphate; Glycolate; Glycerol; 4-Amino-4-deoxy-L-arabinose modified core oligosaccharide lipid A (G. metallireducens, variant 1); GMP; Guanosine; Hydrogen peroxide; Guanine; Hydrogen sulfide; 3-hydroxycinnamic acid; L-Histidine; L-Homoserine; 4-Hydroxyphenylacetate; 3-(3-hydroxy-phenyl)propionate; Hydroquinone; Hypoxanthine; Hexanoate (n-C6:0); Taurine; Isobutyrate; L-Isoleucine; IMP; Indole; Myo-Inositol; KDO(2)-lipid IV(A); Lactose; L-alanine-D-glutamate; L-alanine-L-glutamate; KDO(2)-lipid (A); L-Lactate; Maltohexaose; Maltopentaose; Maltotetraose; D-Mannose 6-phosphate; D-Mannose; Mannotetraose; Melibiose; L-Methionine; D-Mannitol; Molybdate; Undecaprenyl diphosphate; Methanesulfonate; Nitrous oxide; Nitrogen; Nicotinate; NMN; Nitrite; UMP; N Ribosylnicotinamide C11H15N2O5; Nitrate; Nitric oxide; Uridine; Octanoate (n-C8:0); Phenylacetaldehyde; Phenylacetic acid; (R)-Pantothenate; Propionate (n-C3:0); Phenylpropanoate; L-Prolinylglycine; Putrescine; Pyridoxamine; Pyruvate; Quinate; UDPglucose; Sulfate; L-Tryptophan; L-Tyrosine; L-Valine; Raffinose; Spermidine; Thiocyanate; UDPgalactose; Urea; D-Ribose; Salmochelin-S4-Fe-III; Salmochelin-S4; Salicin; D-Sorbitol; Sulfite; Sulfur; Sucrose; D-tartrate; Tetrathionate; Thiamin; Thymidine; Thymine; Trimethylamine; Trimethylamine N-oxide; Toluene; Trehalose; Thiosulfate; Tetradecenoate (n-C14:1); Tyramine; UDP-N-acetyl-D-glucosamine; Undecaprenyl phosphate; UDP-N-acetyl-D-galactosamine; UDP-D-glucuronate; Uracil; Xanthine; Xanthosine 5'-phosphate; Xanthosine.
Boundary reactions, cytosol, leaves the system: 2-Octaprenyl-6-hydroxyphenol; P-Cresol; 4-Hydroxy-benzyl alcohol; 5'-deoxyribose; Bis-molybdopterin guanine dinucleotide; Heme O; 4-hydroxy-5-methyl-3(2H)-furanone; Lipoate (protein bound); Siroheme.